Path2Models BMID000000140701: Fatty acid degradation
Organism: Drosophila yakuba
33 reactions and 34 genes.
The model assigns no subsystems; reactions are grouped by the KEGG pathway of their KEGG reaction, so a group may be only a fragment of its pathway. Arrows are two-way because the pipeline did not curate directions.

reaction | equation | compartment | EC | gene rule | PMID
MNXR348_i: myristoyl-CoA:acetylCoA C-myristoyltransferase | CoA + 3-oxopalmitoyl-CoA(4-) <=> acetyl-CoA(4-) + myristoyl-CoA(4-) | intracellular | 2.3.1.155, 2.3.1.16, 2.3.1.9 | Mtpbeta or yip2 | -
MNXR347_i: Lauroyl-CoA:acetyl-CoA C-acyltransferase | CoA + 3-oxotetradecanoyl-CoA <=> acetyl-CoA(4-) + lauroyl-CoA(4-) | intracellular | 2.3.1.155, 2.3.1.16, 2.3.1.9 | Mtpbeta or yip2 | -
MNXR346_i: Decanoyl-CoA:acetyl-CoA C-acyltransferase | CoA + 3-oxolauroyl-CoA <=> acetyl-CoA(4-) + decanoyl-CoA | intracellular | 2.3.1.155, 2.3.1.16, 2.3.1.9 | Mtpbeta or yip2 | -
MNXR345_i: Octanoyl-CoA:acetyl-CoA C-acyltransferase | CoA + 3-oxodecanoyl-CoA <=> acetyl-CoA(4-) + octanoyl-CoA(4-) | intracellular | 2.3.1.155, 2.3.1.16, 2.3.1.9 | Mtpbeta or yip2 | -
MNXR344_i: Hexanoyl-CoA:acetyl-CoA C-acyltransferase | CoA + 3-oxooctanoyl-CoA <=> acetyl-CoA(4-) + hexanoyl-CoA | intracellular | 2.3.1.155, 2.3.1.16, 2.3.1.9 | Mtpbeta or yip2 | -
MNXR343_i: butanoyl-CoA:acetyl-CoA C-butanoyltransferase | CoA + 3-oxohexanoyl-CoA <=> acetyl-CoA(4-) + butanoyl-CoA | intracellular | 2.3.1.155, 2.3.1.16, 2.3.1.9 | Mtpbeta or yip2 or Acat1 or Acat2 | -
MNXR341_i: Acetyl-CoA:acetyl-CoA C-acetyltransferase | CoA + acetoacetyl-CoA(4-) <=> 2 acetyl-CoA(4-) | intracellular | 2.3.1.16, 2.3.1.9 | Acat1 or Acat2 | -
MNXR54960_i: Butanoyl-CoA:oxygen 2-oxidoreductase | H(+) + crotonoyl-CoA(4-) + FADH2 <=> H(+) + butanoyl-CoA + FAD | intracellular | 1.3.3.6, 1.3.8.1, 1.3.8.7, 1.3.99.-, 1.3.99.2, 1.3.99.3 | Dyak_GE22545 or LOC6535022 or Arc42 or Mcad or ACOX1 or Acox57D-p or Acox57D-d or LOC6529699 or LOC6525478 or Acox3 | -
MNXR54961_i: Hexanoyl-CoA:(acceptor) 2,3-oxidoreductase | H(+) + FADH2 + trans-hex-2-enoyl-CoA <=> H(+) + hexanoyl-CoA + FAD | intracellular | 1.3.3.6, 1.3.8.1, 1.3.8.7, 1.3.8.8, 1.3.99.-, 1.3.99.13, 1.3.99.2, 1.3.99.3 | Dyak_GE22545 or LOC6535022 or Arc42 or Mcad or ACOX1 or Acox57D-p or Acox57D-d or LOC6529699 or LOC6525478 or Acox3 or LOC6529896 | -
MNXR54962_i: Octanoyl-CoA:oxygen 2-oxidoreductase | H(+) + octanoyl-CoA(4-) + FAD <=> H(+) + FADH2 + trans-oct-2-enoyl-CoA | intracellular | 1.3.3.6, 1.3.8.7, 1.3.8.8, 1.3.99.-, 1.3.99.13, 1.3.99.3 | Mcad or ACOX1 or Acox57D-p or Acox57D-d or LOC6529699 or LOC6525478 or Acox3 or LOC6529896 | -
MNXR1867_i: (S)-Hydroxyoctanoyl-CoA hydro-lyase | H2O + trans-oct-2-enoyl-CoA <=> (S)-3-hydroxyoctanoyl-CoA | intracellular | 4.2.1.17, 4.2.1.74 | Mtpalpha or Echs1 | -
MNXR2902_i: (S)-hydroxyoctanoyl-CoA:NAD+ oxidoreductase | H(+) + NADH(2-) + 3-oxooctanoyl-CoA <=> (S)-3-hydroxyoctanoyl-CoA + NAD(+) | intracellular | 1.1.1.211, 1.1.1.35 | Mtpalpha | -
MNXR2906_i: (S)-3-Hydroxyhexadecanoyl-CoA:NAD+ oxidoreductase | H(+) + NADH(2-) + 3-oxopalmitoyl-CoA(4-) <=> NAD(+) + (S)-3-hydroxypalmitoyl-CoA | intracellular | 1.1.1.211, 1.1.1.35 | Mtpalpha | -
MNXR1871_i: (S)-3-Hydroxyhexadecanoyl-CoA hydro-lyase | H2O + (E)-hexadec-2-enoyl-CoA <=> (S)-3-hydroxypalmitoyl-CoA | intracellular | 4.2.1.17, 4.2.1.74 | Mtpalpha or Echs1 | -
MNXR2905_i: (S)-3-Hydroxytetradecanoyl-CoA:NAD+ oxidoreductase | H(+) + NADH(2-) + 3-oxotetradecanoyl-CoA <=> (S)-3-hydroxytetradecanoyl-CoA + NAD(+) | intracellular | 1.1.1.211, 1.1.1.35 | Mtpalpha | -
MNXR1870_i: (S)-3-Hydroxytetradecanoyl-CoA hydro-lyase | H2O + trans-tetradec-2-enoyl-CoA <=> (S)-3-hydroxytetradecanoyl-CoA | intracellular | 4.2.1.17, 4.2.1.74 | Mtpalpha or Echs1 | -
MNXR2904_i: (S)-3-hydroxydodecanoyl-CoA:NAD+ oxidoreductase | H(+) + NADH(2-) + 3-oxolauroyl-CoA <=> (S)-3-hydroxylauroyl-CoA + NAD(+) | intracellular | 1.1.1.211, 1.1.1.35 | Mtpalpha | -
MNXR1869_i: (S)-3-Hydroxydodecanoyl-CoA hydro-lyase | H2O + trans-dodec-2-enoyl-CoA(4-) <=> (S)-3-hydroxylauroyl-CoA | intracellular | 4.2.1.17, 4.2.1.74 | Mtpalpha or Echs1 | -
MNXR2903_i: (S)-hydroxydecanoyl-CoA:NAD+ oxidoreductase | H(+) + NADH(2-) + 3-oxodecanoyl-CoA <=> (S)-3-hydroxydecanoyl-CoA + NAD(+) | intracellular | 1.1.1.211, 1.1.1.35 | Mtpalpha | -
MNXR1868_i: (S)-Hydroxydecanoyl-CoA hydro-lyase | H2O + trans-dec-2-enoyl-CoA <=> (S)-3-hydroxydecanoyl-CoA | intracellular | 4.2.1.17, 4.2.1.74 | Mtpalpha or Echs1 | -
MNXR2901_i: (S)-hydroxyhexanoyl-CoA:NAD+ oxidoreductase | H(+) + NADH(2-) + 3-oxohexanoyl-CoA <=> (S)-3-hydroxyhexanoyl-CoA + NAD(+) | intracellular | 1.1.1.211, 1.1.1.35 | Mtpalpha | -
MNXR1866_i: (S)-Hydroxyhexanoyl-CoA hydro-lyase | H2O + trans-hex-2-enoyl-CoA <=> (S)-3-hydroxyhexanoyl-CoA | intracellular | 4.2.1.-, 4.2.1.17, 4.2.1.74 | Mtpalpha or Echs1 | -
MNXR5765_i: primary_alcohol:NAD+ oxidoreductase | H(+) + NADH(2-) + aldehyde <=> NAD(+) + a primary alcohol | intracellular | 1.1.1.1, 1.1.1.71 | LOC6528253 or Fdh | -
MNXR5569_i: Aldehyde:NAD+ oxidoreductase | H2O + aldehyde + NAD(+) <=> 2 H(+) + NADH(2-) + fatty acid anion | intracellular | 1.2.1.3, 1.2.1.5 | LOC6538330 or Aldh or Aldh7A1 | -
MNXR54963_i: Decanoyl-CoA:(acceptor) 2,3-oxidoreductase | H(+) + FADH2 + trans-dec-2-enoyl-CoA <=> H(+) + decanoyl-CoA + FAD | intracellular | 1.3.3.6, 1.3.8.7, 1.3.8.8, 1.3.99.-, 1.3.99.13, 1.3.99.3 | Mcad or ACOX1 or Acox57D-p or Acox57D-d or LOC6529699 or LOC6525478 or Acox3 or LOC6529896 | -
MNXR54964_i: Lauroyl-CoA:(acceptor) 2,3-oxidoreductase | H(+) + lauroyl-CoA(4-) + FAD <=> H(+) + FADH2 + trans-dodec-2-enoyl-CoA(4-) | intracellular | 1.3.3.6, 1.3.8.7, 1.3.8.8, 1.3.99.-, 1.3.99.13, 1.3.99.3 | Mcad or ACOX1 or Acox57D-p or Acox57D-d or LOC6529699 or LOC6525478 or Acox3 or LOC6529896 | -
MNXR54965_i: Tetradecanoyl-CoA:(acceptor) 2,3-oxidoreductase | H(+) + myristoyl-CoA(4-) + FAD <=> H(+) + FADH2 + trans-tetradec-2-enoyl-CoA | intracellular | 1.3.3.6, 1.3.8.7, 1.3.8.8, 1.3.8.9, 1.3.99.-, 1.3.99.13, 1.3.99.3 | Mcad or ACOX1 or Acox57D-p or Acox57D-d or LOC6529699 or LOC6525478 or Acox3 or Acadvl or LOC6529896 | -
MNXR1863_i: (S)-3-Hydroxybutanoyl-CoA hydro-lyase | H2O + crotonoyl-CoA(4-) <=> (S)-3-hydroxybutanoyl-CoA(4-) | intracellular | 4.2.1.-, 4.2.1.116, 4.2.1.17, 4.2.1.55 | Mtpalpha or Echs1 | -
MNXR41664_i: cis,cis-3,6-Dodecadienoyl-CoA delta3-cis-delta2-trans-isomerase | trans,cis-Lauro-2,6-dienoyl-CoA <=> cis,cis-3,6-Dodecadienoyl-CoA | intracellular | 5.3.3.8 | LOC6527924 or Dci | -
MNXR55598_i: Glutaryl-CoA:(acceptor) 2,3-oxidoreductase (decarboxylating) | H(+) + CO(2) + crotonoyl-CoA(4-) + FADH2 <=> 2 H(+) + glutaryl-CoA(5-) + FAD | intracellular | 1.3.8.6, 1.3.99.7 | LOC6527081 | -
MNXR54966_i: Palmitoyl-CoA:oxygen 2-oxidoreductase | H(+) + palmitoyl-CoA + FAD <=> H(+) + FADH2 + (E)-hexadec-2-enoyl-CoA | intracellular | 1.3.3.6, 1.3.8.7, 1.3.8.8, 1.3.8.9, 1.3.99.-, 1.3.99.13, 1.3.99.3 | Mcad or ACOX1 or Acox57D-p or Acox57D-d or LOC6529699 or LOC6525478 or Acox3 or Acadvl or LOC6529896 | -
MNXR2003_i: Palmitate:CoA ligase (AMP-forming) | diphosphate(3-) + AMP + palmitoyl-CoA <=> palmitate + CoA + ATP | intracellular | 6.2.1.12, 6.2.1.3 | bgm or Acsl or LOC6535026 or Dyak_GE22800 or Ppt1 or Ppt2 | -
MNXR1001_i: Palmitoyl-CoA:L-carnitine O-palmitoyltransferase | (R)-carnitine + palmitoyl-CoA <=> CoA + (S)-palmitoylcarnitine | intracellular | 2.3.1.21 | whd or CPT2 | -

Genes: Mtpalpha, Echs1, Mtpbeta, yip2, Acat1, Acat2, Dyak_GE22545, LOC6535022, Arc42, Mcad, ACOX1, Acox57D-p, Acox57D-d, LOC6529699, LOC6525478, Acox3, LOC6529896, LOC6527924, Dci, LOC6528253, Fdh, LOC6527081, Acadvl, LOC6538330, Aldh, Aldh7A1, bgm, Acsl, LOC6535026, Dyak_GE22800, Ppt1, Ppt2, whd, CPT2